One subsystem of AGORA2 Bacteroides acidifaciens ERR2221208, a genome-scale metabolic model of Bacteroides acidifaciens ERR2221208, version 2.01: 9 reactions and 8 genes.

reaction | equation | compartment | EC | gene rule | PMID
5aizc decarboxylase | 5-amino-1-(5-phospho-D-ribosyl)imidazole-4-carboxylate + H+ → 5-amino-1-(5-phospho-D-ribosyl)imidazole + CO2 | cytosol | 4.1.1.21 | (unknown gene and ERR2221208.contigs.RAST.CDS.3187) or ERR2221208.contigs.RAST.CDS.3187 | -
adenosine hydrolase | Adenosine + H2O → Adenine + D-ribose | cytosol | 3.2.2.8 | ERR2221208.contigs.RAST.CDS.3483 | -
Purine-Nucleoside Phosphorylase (Deoxyadenosine) | 2-deoxyadenosine + phosphate ⇌ 2-Deoxy-D-ribose 1-phosphate + Adenine | cytosol | 2.4.2.1 | ERR2221208.contigs.RAST.CDS.2163 or ERR2221208.contigs.RAST.CDS.1352 | -
Purine-Nucleoside Phosphorylase (Deoxyguanosine) | Deoxyguanosine + phosphate ⇌ 2-Deoxy-D-ribose 1-phosphate + Guanine | cytosol | 2.4.2.1, 2.4.2.4 | ERR2221208.contigs.RAST.CDS.1352 or ERR2221208.contigs.RAST.CDS.2163 | -
Purine-Nucleoside Phosphorylase (Deoxyinosine) | Deoxyinosine + phosphate ⇌ 2-Deoxy-D-ribose 1-phosphate + Hypoxanthine | cytosol | 2.4.2.1, 2.4.2.4 | ERR2221208.contigs.RAST.CDS.2163 or ERR2221208.contigs.RAST.CDS.1352 | -
Purine-Nucleoside Phosphorylase (Inosine) | Inosine + phosphate ⇌ Hypoxanthine + alpha-D-Ribose 1-phosphate | cytosol | 2.4.2.1, 2.4.2.15 | ERR2221208.contigs.RAST.CDS.2163 or ERR2221208.contigs.RAST.CDS.1352 | -
Purine-Nucleoside Phosphorylase (Guanosine) | Guanosine + phosphate ⇌ Guanine + alpha-D-Ribose 1-phosphate | cytosol | 2.4.2.1, 2.4.2.15 | ERR2221208.contigs.RAST.CDS.2163 or ERR2221208.contigs.RAST.CDS.1352 | -
5-Nucleotidase (IMP) | H2O + IMP → Inosine + phosphate | cytosol | 3.1.3.5, 3.1.3.99 | ERR2221208.contigs.RAST.CDS.665 or ERR2221208.contigs.RAST.CDS.666 | -
Xanthine phosphoribosyltransferase, reversible | Diphosphate + Xanthosine 5-phosphate ⇌ 5-Phospho-alpha-D-ribose 1-diphosphate + Xanthine | cytosol | 2.4.2.22, 2.4.2.8 | ERR2221208.contigs.RAST.CDS.3072 or ERR2221208.contigs.RAST.CDS.2826 | -

Subsystem: Purine catabolism